Organism: Laceyella sacchari FBKL4.010, genome GCA_002893785.1 (Bacilli); 21 of 21 orthologous groups of one pathway present.

- RpsA, Ribosomal protein S1 (COG0539): C1X05_07395 (AUS08683.1, 387 aa)
- RpsB, Ribosomal protein S2 (COG0052): C1X05_10300 (AUS09175.1, 235 aa)
- RpsC, Ribosomal protein S3 (COG0092): C1X05_01350 (AUS07636.1, 219 aa)
- RpsD, Ribosomal protein S4 or related protein (COG0522): C1X05_13080 (AUS09665.1, 200 aa)
- RpsE, Ribosomal protein S5 (COG0098): C1X05_01405 (AUS07647.1, 172 aa)
- RpsF, Ribosomal protein S6 (COG0360): C1X05_16575 (AUS10289.1, 96 aa)
- RpsG, Ribosomal protein S7 (COG0049): C1X05_01295 (AUS07626.1, 156 aa)
- RpsH, Ribosomal protein S8 (COG0096): C1X05_01390 (AUS07644.1, 132 aa)
- RpsI, Ribosomal protein S9 (COG0103): C1X05_01495 (AUS07665.1, 130 aa)
- RpsJ, Ribosomal protein S10 (COG0051): C1X05_01315 (AUS07629.1, 102 aa)
- RpsK, Ribosomal protein S11 (COG0100): C1X05_01455 (AUS07657.1, 132 aa)
- RpsL, Ribosomal protein S12 (COG0048): C1X05_01290 (AUS07625.1, 137 aa)
- RpsM, Ribosomal protein S13 (COG0099): C1X05_01450 (AUS07656.1, 122 aa)
- RpsN, Ribosomal protein S14 (COG0199): C1X05_01385 (AUS07643.1, 61 aa)
- RpsO, Ribosomal protein S15P/S13E (COG0184): C1X05_09850 (AUS09125.1, 89 aa)
- RpsP, Ribosomal protein S16 (COG0228): C1X05_10805 (AUS09261.1, 85 aa)
- RpsQ, Ribosomal protein S17 (COG0186): C1X05_01365 (AUS07639.1, 88 aa)
- RpsR, Ribosomal protein S18 (COG0238): C1X05_16565 (AUS10287.1, 75 aa)
- RpsS, Ribosomal protein S19 (COG0185): C1X05_01340 (AUS07634.1, 93 aa)
- RpsT, Ribosomal protein S20 (COG0268): C1X05_12165 (AUS09496.1, 88 aa)
- RpsU, Ribosomal protein S21 (COG0828): C1X05_12015 (AUS09467.1, 61 aa)

Pathway or system: Ribosome 30S subunit.
